Lipoate biosynthesis in Thiomicrospira cyclica ALM1

Genome GCF_000214825.1 (Gammaproteobacteria); 2 of 3 orthologous groups present.

- LipA, Lipoate synthase (COG0320; EC 2.8.1.8): THICY_RS06400 (WP_013835803.1, 329 aa)
  [[Fe-S] cluster scaffold protein carrying a second [4Fe-4S](2+) cluster] + N(6)-octanoyl-L-lysyl-[protein] + 2 oxidized [2Fe-2S]-[ferredoxin] + 2 S-adenosyl-L-methionine + 4 H(+) = [[Fe-S] cluster scaffold protein] + N(6)-[(R)-dihydrolipoyl]-L-lysyl-[protein] + 4 Fe(3+) + 2 hydrogen sulfide + 2 5'-deoxyadenosine + 2 L-methionine + 2 reduced [2Fe-2S]-[ferredoxin]
- LipB, Lipoate-protein ligase B (COG0321; EC 2.3.1.181): THICY_RS06395 (WP_157862763.1, 209 aa)
  octanoyl-[ACP] + L-lysyl-[protein] = N(6)-octanoyl-L-lysyl-[protein] + holo-[ACP] + H(+)
Not found in this genome: LplA (COG0095)
